Organism: Lotus japonicus
Source: MapMan bin assignment (MapMan store resource 543)

Genes assigned to this bin (2):
- lotjagi3g1v0058000
- lotjagi3g1v0124500

MapMan bin: Plant reproduction > gametogenesis > female gametophyt > co-chaperone (GFA2)
Identifier: 28.2.3.2
Parent bin: Plant reproduction > gametogenesis > female gametophyt
